# Protein homeostasis > protein quality control

Organism: Tripterygium wilfordii
Source: MapMan bin assignment (PLAZA 5.0)

Protein homeostasis > protein quality control > ER Quality Control (ERQC) machinery (28):
TWI09G0023, TWI12G0597, TWI12G1401, TWI14G0038, TWI14G0053, TWI15G1147, TWI18G0212, TWI18G0801, TWI18G1366, TWI23G0842, TWI32G0040, TWI32G0255, TWI34G1103, TWI36G0511, TWI36G0846, TWI36G1213, TWI38G0378, TWI39G0577, TWI53G1318, TWI53G1621, TWI56G0583, TWI60G1018, TWI63G0425, TWI73G0711, TWI74G0245,
TWI75G0210, TWI75G1448, TWI81G0481

Protein homeostasis > protein quality control > ribosome-associated chaperone activities (12):
- TWI15G1191
- TWI60G1714
- TWI23G1162
- TWI56G1375
- TWI56G0106
- TWI75G0169
- TWI15G0273
- TWI38G0738
- TWI15G0627
- TWI63G0010
- TWI14G1021
- TWI12G1303

Protein homeostasis > protein quality control > mitochondrial Hsp70 chaperone system (9):
TWI36G1431 TWI14G0191 TWI74G0374 TWI53G1193 TWI36G0447 TWI39G1144 TWI59G0217 TWI73G1149 TWI38G0452

Protein homeostasis > protein quality control > plastidial Hsp70 chaperone system (12):
- TWI59G0302
- TWI77G0246
- TWI18G1067
- TWI59G0736
- TWI34G1915
- TWI36G0527
- TWI60G0919
- TWI74G1318
- TWI53G0718
- TWI60G1575
- TWI75G1661
- TWI75G0679

Protein homeostasis > protein quality control > cytosolic  Hsp70 chaperone system (38):
TWI09G1363, TWI14G0476, TWI34G0262, TWI32G1292, TWI12G0112, TWI79G0450, TWI15G0130, TWI81G0297, TWI34G0272, TWI75G1428, TWI15G1075, TWI74G1031, TWI63G0313, TWI39G0096, TWI60G0281, TWI53G1301, TWI31G0939, TWI23G0231, TWI79G0053, TWI18G0985, TWI75G1183, TWI59G0799, TWI12G0120, TWI63G1121, TWI15G1022,
TWI38G0847, TWI32G1359, TWI23G0988, TWI38G1706, TWI56G0941, TWI53G0314, TWI32G0339, TWI31G0046, TWI38G0521, TWI23G0809, TWI15G1077, TWI14G0351, TWI38G1604

Protein homeostasis > protein quality control > Hsp90 chaperone system (19):
- TWI12G1180
- TWI14G0156
- TWI14G0431
- TWI14G0793
- TWI14G0889
- TWI23G0317
- TWI32G1083
- TWI38G0590
- TWI38G1210
- TWI39G0154
- TWI39G1251
- TWI56G0657
- TWI59G0031
- TWI59G0580
- TWI59G1352
- TWI60G0189
- TWI60G1289
- TWI75G0629
- TWI79G1730

Protein homeostasis > protein quality control > Hsp60 chaperone system (18):
TWI09G1178, TWI14G1396, TWI23G0236, TWI31G0292, TWI31G1264, TWI32G0362, TWI34G0724, TWI34G1642, TWI38G2032, TWI53G0955, TWI60G0468, TWI63G0210, TWI63G1422, TWI75G0148, TWI75G0975, TWI79G0284, TWI79G0720, TWI79G1004

Protein homeostasis > protein quality control > smallHsp holdase chaperone activities (29):
TWI74G0075, TWI18G0508, TWI75G1547, TWI34G0546, TWI31G0416, TWI23G0452, TWI31G0743, TWI31G0012, TWI32G0452, TWI12G1287, TWI63G1578, TWI59G1269, TWI31G0830, TWI39G0534, TWI79G0183, TWI31G0646, TWI63G0922, TWI39G0874, TWI38G1752, TWI39G1145, TWI81G0609, TWI34G1115, TWI31G1492, TWI59G1419, TWI79G0077,
TWI77G0414, TWI75G0094, TWI79G1448, TWI34G1479

Identifier: 19.1
Parent bin: Protein homeostasis
Child terms with annotated genes: Protein homeostasis > protein quality control > ER Quality Control (ERQC) machinery (28); Protein homeostasis > protein quality control > ribosome-associated chaperone activities (12); Protein homeostasis > protein quality control > mitochondrial Hsp70 chaperone system (9); Protein homeostasis > protein quality control > plastidial Hsp70 chaperone system (12); Protein homeostasis > protein quality control > cytosolic  Hsp70 chaperone system (38); Protein homeostasis > protein quality control > Hsp90 chaperone system (19); Protein homeostasis > protein quality control > Hsp60 chaperone system (18); Protein homeostasis > protein quality control > smallHsp holdase chaperone activities (29)
